Sulfur metabolism in Loktanella cinnabarina LL 001
Subsystem of EMBL GEMs Loktanella cinnabarina LL 001, a genome-scale metabolic model of Loktanella cinnabarina LL 001. It holds 4 reactions and 3 genes.
The model file names no subsystems; reactions are grouped by the subsystem or pathway that their identifiers have in BiGG, VMH, KEGG or MetaCyc, so a group may be only a fragment of its pathway.

reaction | equation | compartment | EC | gene rule | PMID
Adenosine 5'-phosphosulfate reductase; | Adenosine 5'-phosphosulfate + Reduced thioredoxin → AMP + 2 H+ + Sulfite + Oxidized thioredoxin | cytosol | 1.8.4.10 | WP_021692545.1 | -
FMNH2 dependent monooxygenase | Reduced FMN + O2 + Taurine → Aminoacetaldehyde + FMN + H+ + H2O + Sulfite | cytosol | - | WP_021695170.1 | -
Aminoacetaldehyde oxidation | Aminoacetaldehyde + H2O + NAD+ → Glycine + 2 H+ + NADH | cytosol | - | WP_021694716.1 | -
Sulfite reductase (menaquinol) periplasmic | 3 Menaquinol 8 [cytosol] + 2 H+ [periplasm] + Sulfite [periplasm] → 3 Menaquinone 8 [cytosol] + 3 H2O [periplasm] + Hydrogen sulfide [periplasm] | several | - | - | -